# Citrate cycle (TCA cycle) - Candidatus Thiothrix anitrata
KEGG pathway tani00020
Organism: Candidatus Thiothrix anitrata (Prokaryotes > Bacteria > other Gammaproteobacteria > Thiothrix)
Derived from the reference map by orthology, which does not show that the pathway is active here.
Class: Metabolism > Carbohydrate metabolism

Citrate cycle, second carbon oxidation, 2-oxoglutarate => oxaloacetate (module M00011, complete in this genome):
1) 2-Oxoglutarate + Enzyme N6-(lipoyl)lysine => [Dihydrolipoyllysine-residue succinyltransferase] S-succinyldihydrolipoyllysine. 2-Oxoglutarate + Thiamin diphosphate <=> 3-Carboxy-1-hydroxypropyl-ThPP + CO2 (R00621, EC 1.2.4.2). Catalysed by 2-oxoglutarate dehydrogenase E1 component: J8380_10135, J8380_12530. Then: 3-Carboxy-1-hydroxypropyl-ThPP + Enzyme N6-(lipoyl)lysine <=> [Dihydrolipoyllysine-residue succinyltransferase] S-succinyldihydrolipoyllysine + Thiamin diphosphate (R03316, EC 1.2.4.2). Catalysed by 2-oxoglutarate dehydrogenase E1 component: J8380_10135, J8380_12530. Alternatively: 2-Oxoglutarate + Enzyme N6-(lipoyl)lysine <=> [Dihydrolipoyllysine-residue succinyltransferase] S-succinyldihydrolipoyllysine + CO2 (R01700, EC 1.2.4.2). Catalysed by 2-oxoglutarate dehydrogenase E1 component: J8380_10135, J8380_12530.
2) [Dihydrolipoyllysine-residue succinyltransferase] S-succinyldihydrolipoyllysine <=> Succinyl-CoA + Enzyme N6-(dihydrolipoyl)lysine. Succinyl-CoA + Enzyme N6-(dihydrolipoyl)lysine <=> CoA + [Dihydrolipoyllysine-residue succinyltransferase] S-succinyldihydrolipoyllysine (R02570, EC 2.3.1.61). Catalysed by 2-oxoglutarate dehydrogenase E2 component (dihydrolipoamide succinyltransferase): odhB (J8380_10145).
3) Enzyme N6-(dihydrolipoyl)lysine <=> Enzyme N6-(lipoyl)lysine. Enzyme N6-(dihydrolipoyl)lysine + NAD+ <=> Enzyme N6-(lipoyl)lysine + NADH + H+ (R07618, EC 1.8.1.4). Catalysed by dihydrolipoyl dehydrogenase: lpdA (J8380_10150), lpdA (J8380_10925).
4) Succinyl-CoA <=> Succinate. ATP + Succinate + CoA <=> ADP + Orthophosphate + Succinyl-CoA (R00405, EC 6.2.1.5). Catalysed by succinyl-CoA synthetase alpha subunit: sucD (J8380_10160); succinyl-CoA synthetase beta subunit: sucC (J8380_10155).
5) Succinate <=> Fumarate. Quinone + Succinate <=> Hydroquinone + Fumarate (R02164, EC 1.3.5.1). Catalysed by succinate dehydrogenase flavoprotein subunit: J8380_10115; succinate dehydrogenase iron-sulfur subunit: J8380_10110; succinate dehydrogenase cytochrome b subunit: sdhC (J8380_10125); succinate dehydrogenase membrane anchor subunit: sdhD (J8380_10120).
6) Fumarate <=> (S)-Malate. (S)-Malate <=> Fumarate + H2O (R01082, EC 4.2.1.2). Catalysed by fumarate hydratase, class I: J8380_14015.
7) (S)-Malate => Oxaloacetate. (S)-Malate + Quinone <=> Oxaloacetate + Hydroquinone (R00361, EC 1.1.5.4). Catalysed by malate dehydrogenase (quinone): mqo (J8380_01480).

Pyruvate oxidation, pyruvate => acetyl-CoA (module M00307, complete in this genome):
1) Pyruvate + Thiamin diphosphate => 2-(alpha-Hydroxyethyl)thiamine diphosphate. Pyruvate + Thiamin diphosphate <=> 2-(alpha-Hydroxyethyl)thiamine diphosphate + CO2 (R00014, EC 1.2.4.1). Catalysed by pyruvate dehydrogenase E1 component: aceE (J8380_10935).
2) 2-(alpha-Hydroxyethyl)thiamine diphosphate + Enzyme N6-(lipoyl)lysine <=> [Dihydrolipoyllysine-residue acetyltransferase] S-acetyldihydrolipoyllysine + Thiamin diphosphate (R03270, EC 1.2.4.1). Catalysed by pyruvate dehydrogenase E1 component: aceE.
3) [Dihydrolipoyllysine-residue acetyltransferase] S-acetyldihydrolipoyllysine <=> Acetyl-CoA + Enzyme N6-(dihydrolipoyl)lysine. Acetyl-CoA + Enzyme N6-(dihydrolipoyl)lysine <=> CoA + [Dihydrolipoyllysine-residue acetyltransferase] S-acetyldihydrolipoyllysine (R02569, EC 2.3.1.12). Catalysed by pyruvate dehydrogenase E2 component (dihydrolipoyllysine-residue acetyltransferase): aceF (J8380_10930).
  Alternative to steps 1-3: Pyruvate => Acetyl-CoA. Pyruvate + CoA + NAD+ <=> Acetyl-CoA + CO2 + NADH + H+ (R00209, EC 1.2.1.104). Catalysed by pyruvate dehydrogenase E1 component: aceE; dihydrolipoyl dehydrogenase: lpdA; pyruvate dehydrogenase E2 component (dihydrolipoyllysine-residue acetyltransferase): aceF.
4) Enzyme N6-(dihydrolipoyl)lysine <=> Enzyme N6-(lipoyl)lysine. Reaction R07618 (lpdA), as in step 3 of module M00011.

Citrate cycle (TCA cycle, Krebs cycle) (module M00009, partly present):
1) Acetyl-CoA + Oxaloacetate <=> Citrate. Citrate + CoA <=> Acetyl-CoA + H2O + Oxaloacetate (R00351, EC 2.3.3.1). Catalysed by citrate synthase: J8380_10165.
2) Citrate <=> Isocitrate. Reaction R01325 then R01900 or R01324. No gene is listed for this step.
3) Isocitrate => 2-Oxoglutarate. Isocitrate + NADP+ <=> Oxalosuccinate + NADPH + H+ (R01899, EC 1.1.1.42). Catalysed by isocitrate dehydrogenase: icd (J8380_14005), J8380_16460. Then: Oxalosuccinate <=> 2-Oxoglutarate + CO2 (R00268, EC 1.1.1.42). Catalysed by isocitrate dehydrogenase: icd, J8380_16460. Alternatively: Isocitrate + NADP+ <=> 2-Oxoglutarate + CO2 + NADPH + H+ (R00267, EC 1.1.1.42). Catalysed by isocitrate dehydrogenase: icd, J8380_16460.
4) 2-Oxoglutarate + Enzyme N6-(lipoyl)lysine => [Dihydrolipoyllysine-residue succinyltransferase] S-succinyldihydrolipoyllysine. Reaction R00621 (J8380_10135, J8380_12530), as in step 1 of module M00011. Then: Reaction R03316 (J8380_10135, J8380_12530), as in step 1 of module M00011. Alternatively: Reaction R01700 (J8380_10135, J8380_12530), as in step 1 of module M00011.
5) [Dihydrolipoyllysine-residue succinyltransferase] S-succinyldihydrolipoyllysine <=> Succinyl-CoA + Enzyme N6-(dihydrolipoyl)lysine. Reaction R02570 (odhB), as in step 2 of module M00011.
6) Enzyme N6-(dihydrolipoyl)lysine <=> Enzyme N6-(lipoyl)lysine. Reaction R07618 (lpdA), as in step 3 of module M00011.
7) Succinyl-CoA <=> Succinate. Reaction R00405 (sucD, sucC), as in step 4 of module M00011.
8) Succinate <=> Fumarate. Reaction R02164 (J8380_10115, J8380_10110, sdhC, sdhD), as in step 5 of module M00011.
9) Fumarate <=> (S)-Malate. Reaction R01082 (J8380_14015), as in step 6 of module M00011.
10) (S)-Malate => Oxaloacetate. Reaction R00361 (mqo), as in step 7 of module M00011.

Further reactions:
  Oxaloacetate => Phosphoenolpyruvate. ATP + Oxaloacetate <=> ADP + Phosphoenolpyruvate + CO2 (R00341, EC 4.1.1.49). Catalysed by phosphoenolpyruvate carboxykinase (ATP): pckA (J8380_16630).
  Pyruvate => Oxaloacetate. ATP + Pyruvate + HCO3- <=> ADP + Orthophosphate + Oxaloacetate (R00344, EC 6.4.1.1). Catalysed by pyruvate carboxylase: J8380_11320.

Modules complete in this genome:
  Citrate cycle, second carbon oxidation, 2-oxoglutarate => oxaloacetate (M00011)
  Gluconeogenesis, oxaloacetate => fructose-6P (M00003)
  Pyruvate oxidation, pyruvate => acetyl-CoA (M00307)
